Solute transport > carrier-mediated transport > OPT family
Setaria viridis, MapMan bin assignment (PLAZA 5.0)

Identifier: 24.2.10
Parent bin: Solute transport > carrier-mediated transport
Child terms with annotated genes: Solute transport > carrier-mediated transport > OPT family > iron chelator transporter (YSL) (24); Solute transport > carrier-mediated transport > OPT family > oligopeptide transporter (OPT) (8)

Solute transport > carrier-mediated transport > OPT family > iron chelator transporter (YSL) (24):
LOC117833663, LOC117846254, LOC117846261, LOC117847551, LOC117849210, LOC117850707, LOC117853813, LOC117855344, LOC117855600, LOC117861770, LOC117862819, LOC117863327, LOC117863417, LOC117864206, LOC117864233, LOC117864283, LOC117864437, LOC117864581, LOC117865167, LOC117865326, LOC117865424, LOC117865497, LOC117865498, Sevir.7G082300

Solute transport > carrier-mediated transport > OPT family > oligopeptide transporter (OPT) (8):
- LOC117833956 (oligopeptide transporter 4)
- LOC117840750 (oligopeptide transporter 3)
- LOC117854020 (oligopeptide transporter 7)
- LOC117858783 (oligopeptide transporter 4)
- LOC117858985 (oligopeptide transporter 4)
- LOC117859990 (oligopeptide transporter 1)
- LOC117860768 (oligopeptide transporter 1)
- LOC117865286 (oligopeptide transporter 4)
